Organism: Limosilactobacillus ingluviei. Proteins placed by automatic annotation (unreviewed entries).

Sub-pathway: glutathione from L-cysteine and L-glutamate
Step 1 of 2: glutamate--cysteine ligase (EC 6.3.2.2). Genes: IV41_GL001666 (A0A0R2GRT2), IV41_GL000248 (A0A0R2GW16), IV41_GL000519 (A0A0R2H184)
  L-cysteine + L-glutamate + ATP = gamma-L-glutamyl-L-cysteine + ADP + phosphate + H(+) [RHEA:13285]

Pathway: glutathione biosynthesis (sulfur metabolism) in Limosilactobacillus ingluviei.
